One subsystem of EMBL GEMs Vibrio navarrensis ATCC 51183, a genome-scale metabolic model of Vibrio navarrensis ATCC 51183: 37 reactions and 49 genes.
The model file names no subsystems; reactions are grouped by the subsystem or pathway that their identifiers have in BiGG, VMH, KEGG or MetaCyc, so a group may be only a fragment of its pathway.

1. Cytochrome oxidase bd (ubiquinol-8: 2 protons)
   2 H+ [cytosol] + 0.5 O2 [cytosol] + Ubiquinol-8 [cytosol] -> H2O [cytosol] + Ubiquinone-8 [cytosol] + 2 H+ [extracellular space]
   Genes: cydA [WP_039425508_1] and cydB [WP_039425511_1]

2. Cytochrome oxidase bd (ubiquinol-8: 2 protons) (periplasm)
   2 H+ [cytosol] + 0.5 O2 [cytosol] + Ubiquinol-8 [cytosol] -> H2O [cytosol] + Ubiquinone-8 [cytosol] + 2 H+ [periplasm]
   Genes: (cydA [WP_039425508_1] and cydB [WP_039425511_1]) or (EA26_RS13645 [WP_039428463_1] and EA26_RS13650 [WP_039428464_1])

3. Cytochrome oxidase bo3 (ubiquinol-8: 2.5 protons)
   2.5 H+ [cytosol] + 0.5 O2 [cytosol] + Ubiquinol-8 [cytosol] -> H2O [cytosol] + Ubiquinone-8 [cytosol] + 2.5 H+ [extracellular space]
   Genes: cyoB [WP_039427185_1] and cyoC [WP_039427187_1] and cyoD [WP_039427189_1] and cyoA [WP_081947062_1]

4. Cytochrome oxidase bo3 (ubiquinol-8: 4 protons) (periplasm)
   4 H+ [cytosol] + 0.5 O2 [cytosol] + Ubiquinol-8 [cytosol] -> H2O [cytosol] + Ubiquinone-8 [cytosol] + 4 H+ [periplasm]
   Genes: cyoB [WP_039427185_1] and cyoC [WP_039427187_1] and cyoD [WP_039427189_1] and cyoA [WP_081947062_1]

5. Glycerol-3-phosphate dehydrogenase (ubiquinone-8)
   Glycerol 3-phosphate + Ubiquinone-8 -> Dihydroxyacetone phosphate + Ubiquinol-8  (cytosol)
   Genes: glpD [WP_081946345_1] or (glpC [WP_039427812_1] and glpB [WP_039427813_1]) or (glpC [WP_039427812_1] and glpB [WP_039427813_1] and glpA [WP_039427816_1])

6. Glucose dehydrogenase (ubiquinone-8 as acceptor) (periplasm)
   Ubiquinone-8 [cytosol] + D-Glucose [periplasm] + H2O [periplasm] -> Ubiquinol-8 [cytosol] + D-Gluconate [periplasm] + H+ [periplasm]
   Genes: EA26_RS12190 [WP_039427806_1]

7. L-Lactate dehydrogenase (ubiquinone), EC 1.1.2.3
   L-Lactate + Ubiquinone-8 -> Pyruvate + Ubiquinol-8  (cytosol)
   Genes: lldD [WP_039428094_1]

8. NADH dehydrogenase (ubiquinone-8 )
   H+ + NADH + Ubiquinone-8 -> NAD+ + Ubiquinol-8  (cytosol)
   Genes: EA26_RS05710 [WP_039425171_1]

9. NADPH Quinone Reductase (Ubiquinone-8)
   H+ + NADPH + Ubiquinone-8 -> NADP+ + Ubiquinol-8  (cytosol)
   Genes: EA26_RS17815 [WP_039430464_1]

10. NAD transhydrogenase, EC 1.6.1.3
   NAD+ + NADPH -> NADH + NADP+  (cytosol)
   Genes: sthA [WP_081947002_1] or (pntA [WP_039427477_1] and pntB [WP_039427479_1])

11. Nitrate reductase (Ubiquinol-8)
   2 H+ [cytosol] + Nitrate [cytosol] + Ubiquinol-8 [cytosol] -> H2O [cytosol] + Nitrite [cytosol] + Ubiquinone-8 [cytosol] + 2 H+ [extracellular space]
   Genes: narI [WP_039427584_1] and narJ [WP_039427586_1] and narH [WP_039427588_1] and EA26_RS11490 [WP_039427590_1]

12. Nitrite Reductase (NADH), EC 1.7.1.4
   5 H+ + 3 NADH + Nitrite -> 2 H2O + 3 NAD+ + Ammonium  (cytosol)
   Genes: (nirB [WP_039426229_1] and nirD [WP_039426232_1]) or (nirB [WP_039426250_1] and nirD [WP_039426252_1])

13. Nitrate reductase (Ubiquinol-8) (periplasm)
   2 H+ [cytosol] + Nitrate [cytosol] + Ubiquinol-8 [cytosol] -> H2O [cytosol] + Nitrite [cytosol] + Ubiquinone-8 [cytosol] + 2 H+ [periplasm]
   Genes: narI [WP_039427584_1] and narJ [WP_039427586_1] and narH [WP_039427588_1] and EA26_RS11490 [WP_039427590_1]

14. QRr
   H+ + NADPH + Ubiquinone -> NADP+ + Ubiquinol  (cytosol)
   Genes: EA26_RS00595 [WP_052079231_1]

15. Succinate dehyrdogenase
   FADH2 + Ubiquinone-8 -> FAD + Ubiquinol-8  (cytosol)
   Genes: sdhC [WP_039424811_1] and sdhD [WP_039424814_1] and sdhA [WP_039424816_1] and EA26_RS04940 [WP_039424818_1]

16. Tetrathionate Dehydrogenase ubiquinone 8  periplasm
   Ubiquinol-8 [cytosol] + Tetrathionate [periplasm] -> Ubiquinone-8 [cytosol] + 2 H+ [periplasm] + 2 Thiosulfate [periplasm]

17. NAD(P) transhydrogenase, EC 1.6.1.1
   NADH [cytosol] + NADP+ [cytosol] + 2 H+ [extracellular space] -> 2 H+ [cytosol] + NAD+ [cytosol] + NADPH [cytosol]
   Genes: pntA [WP_039427477_1] and pntB [WP_039427479_1]

18. NAD(P) transhydrogenase (periplasm), EC 1.6.1.1
   NADH [cytosol] + NADP+ [cytosol] + 2 H+ [periplasm] -> 2 H+ [cytosol] + NAD+ [cytosol] + NADPH [cytosol]
   Genes: pntA [WP_039427477_1] and pntB [WP_039427479_1]

19. Thioredoxin reductase (NADPH), EC 1.8.1.9
   H+ + NADPH + Oxidized thioredoxin -> NADP+ + Reduced thioredoxin  (cytosol)
   Genes: EA26_RS04745 [WP_039424694_1] or ahpF [WP_039427199_1] or trxC [WP_039427440_1] or trxB [WP_039429479_1] or (trxA [WP_039422208_1] and trxB [WP_039429479_1]) or (trxC [WP_039427440_1] and trxB [WP_039429479_1])

20. CYO1b
   0.5 O2 + 2 Ferrocytochrome c C42H53FeN8O6S2 -> H2O + 2 Ferricytochrome c  (cytosol)
   Genes: ccoN [WP_039426407_1] and ccoO [WP_039426409_1] and EA26_RS07720 [WP_039426412_1] and ccoP [WP_039426414_1]

21. CYO1 KT
   2 H+ [cytosol] + Ubiquinol-8 [cytosol] + 2 Ferricytochrome c [cytosol] -> Ubiquinone-8 [cytosol] + 2 H+ [periplasm] + 2 Ferrocytochrome c C42H53FeN8O6S2 [cytosol]
   Genes: petA [WP_039423937_1] and EA26_RS03035 [WP_039423941_1] and EA26_RS03040 [WP_039423945_1]

22. Cytochrome oxidase bd (menaquinol-8: 2 protons) (periplasm)
   2 H+ [cytosol] + Menaquinol 8 [cytosol] + 0.5 O2 [cytosol] -> H2O [cytosol] + Menaquinone 8 [cytosol] + 2 H+ [periplasm]
   Genes: cydA [WP_039425508_1] and cydB [WP_039425511_1]

23. Glycerol-3-phosphate dehydrogenase (menaquinone-8)
   Glycerol 3-phosphate + Menaquinone 8 -> Dihydroxyacetone phosphate + Menaquinol 8  (cytosol)
   Genes: (glpC [WP_039427812_1] and glpB [WP_039427813_1]) or (glpC [WP_039427812_1] and glpB [WP_039427813_1] and glpA [WP_039427816_1])

24. Nitrate reductase (Menaquinol-8)
   2 H+ [cytosol] + Menaquinol 8 [cytosol] + Nitrate [cytosol] -> H2O [cytosol] + Menaquinone 8 [cytosol] + Nitrite [cytosol] + 2 H+ [extracellular space]
   Genes: narI [WP_039427584_1] and narJ [WP_039427586_1] and narH [WP_039427588_1] and EA26_RS11490 [WP_039427590_1]

25. L-Lactate dehydrogenase (menaquinone), EC 1.1.2.3
   L-Lactate + Menaquinone 8 -> Menaquinol 8 + Pyruvate  (cytosol)
   Genes: lldD [WP_039428094_1]

26. Nitrate reductase (Menaquinol-8) (periplasm)
   2 H+ [cytosol] + Menaquinol 8 [cytosol] + Nitrate [cytosol] -> H2O [cytosol] + Menaquinone 8 [cytosol] + Nitrite [cytosol] + 2 H+ [periplasm]
   Genes: narI [WP_039427584_1] and narJ [WP_039427586_1] and narH [WP_039427588_1] and EA26_RS11490 [WP_039427590_1]

27. NADH dehydrogenase (menaquinone-8 & 0 protons)
   H+ + Menaquinone 8 + NADH -> Menaquinol 8 + NAD+  (cytosol)
   Genes: wrbA [WP_039422302_1] or EA26_RS05710 [WP_039425171_1]

28. Trimethylamine N-oxide reductase (menaquinol 8)
   Menaquinol 8 [cytosol] + H+ [extracellular space] + Trimethylamine N-oxide [extracellular space] -> Menaquinone 8 [cytosol] + H2O [extracellular space] + Trimethylamine [extracellular space]
   Genes: torA [WP_039429640_1] and torC [WP_039429641_1]

29. NADPH Quinone Reductase (Menaquinone-8)
   H+ + Menaquinone 8 + NADPH -> Menaquinol 8 + NADP+  (cytosol)
   Genes: wrbA [WP_039422302_1]

30. Trimethylamine N-oxide reductase (menaquinol 8) (periplasm)
   Menaquinol 8 [cytosol] + H+ [periplasm] + Trimethylamine N-oxide [periplasm] -> Menaquinone 8 [cytosol] + H2O [periplasm] + Trimethylamine [periplasm]
   Genes: torA [WP_039429640_1] and torC [WP_039429641_1]

31. Dimethyl sulfoxide reductase (Demethylmenaquinol 8) (periplasm)
   2-Demethylmenaquinol 8 [cytosol] + Dimethyl sulfoxide [periplasm] -> 2-Demethylmenaquinone 8 [cytosol] + Dimethyl sulfide [periplasm] + H2O [periplasm]

32. Glycerol-3-phosphate dehydrogenase (demethylmenaquinone-8), EC 1.1.99.5
   2-Demethylmenaquinone 8 + Glycerol 3-phosphate -> 2-Demethylmenaquinol 8 + Dihydroxyacetone phosphate  (cytosol)
   Genes: (glpC [WP_039427812_1] and glpB [WP_039427813_1]) or (glpC [WP_039427812_1] and glpB [WP_039427813_1] and glpA [WP_039427816_1])

33. Trimethylamine N-oxide reductase (demethylmenaquinol 8)
   2-Demethylmenaquinol 8 [cytosol] + H+ [extracellular space] + Trimethylamine N-oxide [extracellular space] -> 2-Demethylmenaquinone 8 [cytosol] + H2O [extracellular space] + Trimethylamine [extracellular space]
   Genes: torA [WP_039429640_1] and torC [WP_039429641_1]

34. NADH dehydrogenase (demethylmenaquinone-8 & 0 protons)
   2-Demethylmenaquinone 8 + H+ + NADH -> 2-Demethylmenaquinol 8 + NAD+  (cytosol)
   Genes: EA26_RS05710 [WP_039425171_1]

35. Trimethylamine N-oxide reductase (demethylmenaquinol 8) (periplasm)
   2-Demethylmenaquinol 8 [cytosol] + H+ [periplasm] + Trimethylamine N-oxide [periplasm] -> 2-Demethylmenaquinone 8 [cytosol] + H2O [periplasm] + Trimethylamine [periplasm]
   Genes: torA [WP_039429640_1] and torC [WP_039429641_1]

36. Fumarate reductase
   Fumarate + Ubiquinol-8 -> Ubiquinone-8 + Succinate  (cytosol)
   Genes: frdA [WP_039431265_1] and EA26_RS19545 [WP_039431267_1] and frdC [WP_039431270_1] and frdD [WP_039431273_1]

37. Succinate dehydrogenase (irreversible)
   Ubiquinone-8 + Succinate -> Fumarate + Ubiquinol-8  (cytosol)
   Genes: sdhC [WP_039424811_1] and sdhD [WP_039424814_1] and sdhA [WP_039424816_1] and EA26_RS04940 [WP_039424818_1]

Subsystem: Oxidative Phosphorylation